Phosphatidylethanolamine biosynthesis in Citrus clementina

Organism: Citrus clementina. PlantSEED functional roles with their genes and reactions; genes were assigned by protein similarity to curated Arabidopsis enzymes.

Ethanolamine kinase (EC 2.7.1.82)
  genes: Ciclev10008632m
  ATP + Aminoethanol <=> ADP + H+ + Phosphoethanolamine
Ethanolamine-phosphate cytidylyltransferase (EC 2.7.7.14)
  genes: Ciclev10011809m, Ciclev10011843m
  CTP + H+ + Phosphoethanolamine <=> PPi + CDPethanolamine
Ethanolaminephosphotransferase (EC 2.7.8.1)
  genes: Ciclev10031785m
  CDPethanolamine + 1,2-Diacyl-sn-glycerol <=> CMP + H+ + L-1-PHOSPHATIDYL-ETHANOLAMINE
Phosphatidylserine decarboxylase (EC 4.1.1.65)
  genes: Ciclev10020120m, Ciclev10000710m, Ciclev10002987m
  H+ + L-1-PHOSPHATIDYL-SERINE <=> CO2 + L-1-PHOSPHATIDYL-ETHANOLAMINE

Class: Lipids

MetaCyc pathways covered: phosphatidylethanolamine biosynthesis I; phosphatidylethanolamine biosynthesis II